Organism: Mus musculus. Proteins placed by automatic annotation (unreviewed entries).

Sub-pathway: serotonin from L-tryptophan
Step 1 of 2: tryptophan 5-monooxygenase (EC 1.14.16.4). Genes: Tph1 (Q3UK52)
  (6R)-L-erythro-5,6,7,8-tetrahydrobiopterin + L-tryptophan + O2 = 5-hydroxy-L-tryptophan + (4aS,6R)-4a-hydroxy-L-erythro-5,6,7,8-tetrahydrobiopterin [RHEA:16709]

Pathway: serotonin biosynthesis (aromatic compound metabolism) in Mus musculus.
